MapMan bin: Multi-process regulation > pyrophosphate homeostasis > plastidial pyrophosphatase
Species: Acer truncatum
Database: MapMan bin assignment (PLAZA 5.0)
Identifier: 27.6.2
Parent bin: Multi-process regulation > pyrophosphate homeostasis

Genes assigned to this bin (1):
- Atru.chr6.1393
